A pathway in Rattus norvegicus.

Steps of the pathway:
- (Acetylcholine, Muscarine) binds Muscarinic acetylcholine receptors
- (Epinephrine, Norepinephrine) binds Adrenergic receptors
- Histamine binds Histamine receptors
- Dopamine binds Dopamine receptors
- Serotonin binds Serotonin receptors
- Drd1 -> [Gs pathway]
- Htr6 -> [Gi/Go pathway]
- Adra1a -> [Gq/G11 pathway]
- Hrh1 -> [Gq/G11 pathway]
- Chrm1 -> [Gq/G11 pathway]
- Drd2 -> [Gi/Go pathway]
- Htr1b -> [Gi/Go pathway]
- Adra1b -> [Gq/G11 pathway]
- Hrh2 -> [Gs pathway]
- Chrm2 -> [Gi/Go pathway]
- Drd3 -> [Gi/Go pathway]
- Adra1d -> [Gq/G11 pathway]
- Chrm3 -> [Gq/G11 pathway]
- Drd4 -> [Gi/Go pathway]
- HTR1E -> [Gi/Go pathway]
- Adra2a -> [Gi/Go pathway]
- Adra2a -> [Gq/G11 pathway]
- Chrm4 -> [Gi/Go pathway]
- Drd5 -> [Gi/Go pathway]
- Htr1f -> [Gi/Go pathway]
- Adra2b -> [Gi/Go pathway]
- Chrm5 -> [Gq/G11 pathway]
- Htr2a -> [Gq/G11 pathway]
- Adra2c -> [Gi/Go pathway]
- Htr2b -> [Gq/G11 pathway]
- Adrb1 -> [Gs pathway]
- HTR2C -> [Gq/G11 pathway]
- Adrb2 -> [Gs pathway]
- Adrb3 -> [Gs pathway]
- Htr5a -> [Gs pathway]
- Htr7 -> [Gs pathway]

Gene products (31): Hrh1, Adra2c, Htr4, Drd3, Hrh2, Chrm3, Adra1a, Drd5, Htr5b, Drd4, Adrb3, Adra1b, Chrm2, Htr6, Chrm1, Htr7, Chrm4, Drd2, Chrm5, Adra2a, Htr2a, Htr1f, Drd1, Htr5a, Adrb1, Adra2b, Htr2c, Htr2b, Adra1d, Htr1b, Adrb2

Small molecules: Serotonin, Epinephrine, Norepinephrine, Acetylcholine, Muscarine, Histamine, Dopamine

Pathway name: Monoamine GPCRs
Rattus norvegicus pathway, WikiPathways WP58
This pathway was inferred from Homo sapiens pathway WP58.gpml (WP58_r137262) with a 88.0% conversion rate.
Classified as: G protein mediated signaling pathway

G protein–coupled receptors (GPCRs) which are also known as seven-(pass)-transmembrane domain receptors, 7TM receptors, heptahelical receptors, serpentine receptor, and G protein–linked receptors (GPLR), constitute a large protein family of receptors that detect molecules outside the cell and activate internal signal transduction pathways and, ultimately, cellular responses. Coupling with G proteins, they are called seven-transmembrane receptors because they pass through the cell membrane seven times. Source: Wikipedia

Monoamine GPCRs are Rhodopsin-like GPCRs that bind to monoamine neurotransmitters. Monoamine neurotransmitters

Linked pathways: Gi/Go pathway; Gs pathway; Gq/G11 pathway